Pathway: Teichoic acid biosynthesis - Bacteroidetes bacterium
KEGG pathway bbau00552
Organism: Bacteroidetes bacterium (Prokaryotes > Bacteria > Bacteroidota > unclassified Bacteroidetes)
The steps and any description are KEGG's general ones. This genome's genes are matched to them by orthology.
Class: Metabolism > Glycan biosynthesis and metabolism

## Reactions
  di-trans,poly-cis-Undecaprenyl diphosphate => di-trans,poly-cis-Undecaprenyl phosphate. di-trans,poly-cis-Undecaprenyl diphosphate + H2O <=> di-trans,poly-cis-Undecaprenyl phosphate + Orthophosphate (R05627, EC 3.6.1.27). Catalysed by undecaprenyl-diphosphatase: AEM51_09145.
  UDP-N-acetyl-D-glucosamine + di-trans,poly-cis-Undecaprenyl phosphate => N-Acetyl-alpha-D-glucosaminyl-diphospho-ditrans,octacis-undecaprenol. UDP-N-acetyl-D-glucosamine + di-trans,poly-cis-Undecaprenyl phosphate <=> N-Acetyl-alpha-D-glucosaminyl-diphospho-ditrans,octacis-undecaprenol + UMP (R12859, EC 2.7.8.33). Catalysed by UDP-GlcNAc:undecaprenyl-phosphate/decaprenyl-phosphate GlcNAc-1-phosphate transferase: AEM51_01675, AEM51_10305.
